Protein translocation > chloroplast > inner envelope Sec2 post-import insertion system > component SecY2
Chara braunii, MapMan bin assignment (PLAZA 5.0)

Identifier: 23.1.4.2
Parent bin: Protein translocation > chloroplast > inner envelope Sec2 post-import insertion system

Genes assigned to this bin (2):
- CBR_g25857
- CBR_g23006
